# Tryptophan metabolism - Candidatus Nanopelagicus abundans
KEGG pathway nab00380
Organism: Candidatus Nanopelagicus abundans (Prokaryotes > Bacteria > Actinomycetota > Nanopelagicus)
Derived from the reference map by orthology, which does not show that the pathway is active here.
Only part of this genome's gene assignments is listed here.
Class: Metabolism > Amino acid metabolism

[Reactions]
L-Tryptophan => L-Formylkynurenine. L-Tryptophan + Oxygen <=> L-Formylkynurenine (R00678, EC 1.13.11.11). Catalysed by tryptophan 2,3-dioxygenase: B1sIIB91_02575.
2-Oxoadipate => Glutaryl-CoA. 2-Oxoadipate + CoA + NAD+ <=> Glutaryl-CoA + CO2 + NADH + H+ (R01933, EC 1.2.1.-). Catalysed by dihydrolipoyl dehydrogenase: B1sIIB91_02455.
